One subsystem of Gut microbiome atlas model msp_0339, a genome-scale metabolic model of unclassified Prevotella (metagenomic species pangenome msp_0339): 14 reactions.
The model file names no subsystems; reactions are grouped by the subsystem or pathway that their identifiers have in BiGG, VMH, KEGG or MetaCyc, so a group may be only a fragment of its pathway.

- H2O + GTP -> Formamidopyrimidine nucleoside triphosphate in the cytosol. GTP 7,8-8,9-dihydrolase (EC 3.5.4.16), no gene assigned.
- H2O + Formamidopyrimidine nucleoside triphosphate <-> Formate + H+ + 2,5-Diaminopyrimidine nucleoside triphosphate in the cytosol. Formamidopyrimidine nucleoside triphosphate 7,8-8,9-dihydrolase (EC 3.5.4.16), no gene assigned.
- 2,5-Diaminopyrimidine nucleoside triphosphate <-> 2,5-Diamino-6-(5'-triphosphoryl-3',4'-trihydroxy-2'-oxopentyl)- amino-4-oxopyrimidine in the cytosol. GTP 7,8-8,9-dihydrolase (EC 3.5.4.16, 6.-.-.-), no gene assigned.
- 2,5-Diamino-6-(5'-triphosphoryl-3',4'-trihydroxy-2'-oxopentyl)- amino-4-oxopyrimidine -> H2O + 7,8-Dihydroneopterin 3'-triphosphate in the cytosol. 2-Amino-4-hydroxy-6-(erythro-1,2,3-trihydroxypropyl) (EC 3.5.4.16), no gene assigned.
- 7,8-Dihydroneopterin 3'-triphosphate <-> H+ + Triphosphate + 6-Pyruvoyltetrahydropterin in the cytosol. 2-Amino-4-hydroxy-6-(erythro-1,2,3-trihydroxypropyl) (EC 4.2.3.12), no gene assigned.
- 3 H2O + 7,8-Dihydroneopterin 3'-triphosphate -> 3 Phosphate + 3 H+ + Dihydroneopterin in the cytosol. 2-Amino-4-hydroxy-6-(erythro-1,2,3-trihydroxypropyl) (EC 3.1.3.1), no gene assigned.
- Dihydroneopterin <-> Glycolaldehyde + 6-hydroxymethyl dihydropterin in the cytosol. 2-Amino-4-hydroxy-6-(D-erythro-1,2,3-trihydroxypropyl)-7,8- (EC 4.1.2.25), no gene assigned.
- ABEE + 6-hydroxymethyl dihydropterin -> H2O + Dihydropteroate in the cytosol. 2-Amino-4-hydroxy-6-hydroxymethyl-7,8-dihydropteridine:4- (EC 2.5.1.15), no gene assigned.
- ATP + L-Glutamate + Dihydropteroate -> ADP + Phosphate + H+ + Dihydrofolate in the cytosol. 7,8-dihydropteroate:L-glutamate ligase (ADP-forming) (EC 6.3.2.12, 6.3.2.17), no gene assigned.
- ATP + 6-hydroxymethyl dihydropterin -> AMP + 2-Amino-4-hydroxy-6-hydroxymethyl-7-8-dihydropteridinediphosphate in the cytosol. ATP:2-amino-4-hydroxy-6-hydroxymethyl-7,8-dihydropteridine (EC 2.7.6.3), no gene assigned.
- ABEE + 2-Amino-4-hydroxy-6-hydroxymethyl-7-8-dihydropteridinediphosphate -> PPi + Dihydropteroate in the cytosol. 2-Amino-4-hydroxy-6-hydroxymethyl-7,8-dihydropteridine- (EC 2.5.1.15), no gene assigned.
- L-Glutamine + Chorismate -> L-Glutamate + ADC in the cytosol. chorismate:L-glutamine aminotransferase (EC 2.6.1.85), no gene assigned.
- ATP + L-Glutamate + Tetrahydrofolate -> ADP + Phosphate + H+ + THF-L-glutamate in the cytosol. Tetrahydrofolate:L-glutamate gamma-ligase (ADP-forming) (EC 6.3.2.17), no gene assigned.
- ADC -> Pyruvate + H+ + ABEE in the cytosol. 4-amino-4-deoxychorismate pyruvate-lyase (EC 4.1.3.38), no gene assigned.

Subsystem: Folate biosynthesis